A KEGG organism pathway
Organism: Mus caroli (Ryukyu mouse) (Eukaryotes > Animals > Mammals > Rodents)
Projected from a reference pathway through KEGG orthologs, so not all of it need apply to this organism.

Reaction sequence 1:
(1) (6Z,9Z,12Z,15Z,18Z,21Z)-Tetracosahexaenoyl-CoA => (2E,6Z,9Z,12Z,15Z,18Z,21Z)-Tetracosaheptaenoyl-CoA. (6Z,9Z,12Z,15Z,18Z,21Z)-Tetracosahexaenoyl-CoA + Oxygen <=> (2E,6Z,9Z,12Z,15Z,18Z,21Z)-Tetracosaheptaenoyl-CoA + Hydrogen peroxide (R07934, EC 1.3.3.6). Catalysed by acyl-CoA oxidase: Acox3 (110294025), Acox1 (110304682).
(2) (2E,6Z,9Z,12Z,15Z,18Z,21Z)-Tetracosaheptaenoyl-CoA => (3R,6Z,9Z,12Z,15Z,18Z,21Z)-3-Hydroxytetracosahexaenoyl-CoA. (3R,6Z,9Z,12Z,15Z,18Z,21Z)-3-Hydroxytetracosahexaenoyl-CoA <=> (2E,6Z,9Z,12Z,15Z,18Z,21Z)-Tetracosaheptaenoyl-CoA + H2O (R07935, EC 4.2.1.119). Catalysed by (3R)-3-hydroxyacyl-CoA dehydrogenase / 3a,7a,12a-trihydroxy-5b-cholest-24-enoyl-CoA hydratase / enoyl-CoA hydratase 2: Hsd17b4 (110284447).
(3) (3R,6Z,9Z,12Z,15Z,18Z,21Z)-3-Hydroxytetracosahexaenoyl-CoA => (6Z,9Z,12Z,15Z,18Z,21Z)-3-Oxotetracosahexaenoyl-CoA. (3R,6Z,9Z,12Z,15Z,18Z,21Z)-3-Hydroxytetracosahexaenoyl-CoA + NAD+ <=> (6Z,9Z,12Z,15Z,18Z,21Z)-3-Oxotetracosahexaenoyl-CoA + NADH + H+ (R07936, EC 1.1.1.-). Catalysed by (3R)-3-hydroxyacyl-CoA dehydrogenase / 3a,7a,12a-trihydroxy-5b-cholest-24-enoyl-CoA hydratase / enoyl-CoA hydratase 2: Hsd17b4.
(4) (6Z,9Z,12Z,15Z,18Z,21Z)-3-Oxotetracosahexaenoyl-CoA => (4Z,7Z,10Z,13Z,16Z,19Z)-Docosahexaenoyl-CoA. (4Z,7Z,10Z,13Z,16Z,19Z)-Docosahexaenoyl-CoA + Acetyl-CoA <=> CoA + (6Z,9Z,12Z,15Z,18Z,21Z)-3-Oxotetracosahexaenoyl-CoA (R07937, EC 2.3.1.16, 2.3.1.176). Catalysed by acetyl-CoA acyltransferase 1: 110301085, 110301257; sterol carrier protein 2: Scp2 (110292209).
(5) New starting compound: (6Z,9Z,12Z,15Z,18Z)-Tetracosapentaenoyl-CoA => (2E,6Z,9Z,12Z,15Z,18Z)-Tetracosahexaenoyl-CoA. (6Z,9Z,12Z,15Z,18Z)-Tetracosapentaenoyl-CoA + Oxygen <=> (2E,6Z,9Z,12Z,15Z,18Z)-Tetracosahexaenoyl-CoA + Hydrogen peroxide (R07950, EC 1.3.3.6). Catalysed by acyl-CoA oxidase: Acox3, Acox1.
(6) (2E,6Z,9Z,12Z,15Z,18Z)-Tetracosahexaenoyl-CoA => (3R,6Z,9Z,12Z,15Z,18Z)-3-Hydroxytetracosapentaenoyl-CoA. (3R,6Z,9Z,12Z,15Z,18Z)-3-Hydroxytetracosapentaenoyl-CoA <=> (2E,6Z,9Z,12Z,15Z,18Z)-Tetracosahexaenoyl-CoA + H2O (R07951, EC 4.2.1.119). Catalysed by (3R)-3-hydroxyacyl-CoA dehydrogenase / 3a,7a,12a-trihydroxy-5b-cholest-24-enoyl-CoA hydratase / enoyl-CoA hydratase 2: Hsd17b4.
(7) (3R,6Z,9Z,12Z,15Z,18Z)-3-Hydroxytetracosapentaenoyl-CoA => (6Z,9Z,12Z,15Z,18Z)-3-Oxotetracosapentaenoyl-CoA. (3R,6Z,9Z,12Z,15Z,18Z)-3-Hydroxytetracosapentaenoyl-CoA + NAD+ <=> (6Z,9Z,12Z,15Z,18Z)-3-Oxotetracosapentaenoyl-CoA + NADH + H+ (R07952, EC 1.1.1.-). Catalysed by (3R)-3-hydroxyacyl-CoA dehydrogenase / 3a,7a,12a-trihydroxy-5b-cholest-24-enoyl-CoA hydratase / enoyl-CoA hydratase 2: Hsd17b4.
(8) (6Z,9Z,12Z,15Z,18Z)-3-Oxotetracosapentaenoyl-CoA => (4Z,7Z,10Z,13Z,16Z)-Docosapentaenoyl-CoA. (4Z,7Z,10Z,13Z,16Z)-Docosapentaenoyl-CoA + Acetyl-CoA <=> CoA + (6Z,9Z,12Z,15Z,18Z)-3-Oxotetracosapentaenoyl-CoA (R07953, EC 2.3.1.16, 2.3.1.176). Catalysed by acetyl-CoA acyltransferase 1: 110301085, 110301257; sterol carrier protein 2: Scp2.

Further reactions:
  Palmitoyl-CoA => Hexadecanoic acid. Palmitoyl-CoA + H2O <=> CoA + Hexadecanoic acid (R01274, EC 3.1.2.2). Catalysed by acyl-coenzyme A thioesterase 7: Acot7 (110292926).
  Palmitoyl-CoA => 3-Oxostearoyl-CoA + CO2 + CoA. Malonyl-CoA + Palmitoyl-CoA <=> 3-Oxostearoyl-CoA + CoA + CO2 (R07758, EC 2.3.1.199). Catalysed by elongation of very long chain fatty acids protein 6: Elovl6 (110291156), 110308469.
  3-Oxostearoyl-CoA + NADPH + H+ => NADP+ + 3-Hydroxyoctadecanoyl-CoA. 3-Oxostearoyl-CoA + NADPH + H+ <=> 3-Hydroxyoctadecanoyl-CoA + NADP+ (R07759, EC 1.1.1.330). Catalysed by 17beta-estradiol 17-dehydrogenase / very-long-chain 3-oxoacyl-CoA reductase: Hsd17b12 (110306681).
  3-Hydroxyoctadecanoyl-CoA => (2E)-Octadecenoyl-CoA. 3-Hydroxyoctadecanoyl-CoA <=> (2E)-Octadecenoyl-CoA + H2O (R07760, EC 4.2.1.134). Catalysed by very-long-chain (3R)-3-hydroxyacyl-CoA dehydratase: Hacd1 (110289622), Hacd4 (110293501), Hacd3 (110302041), Hacd2 (110311618).
  NADPH + H+ + (2E)-Octadecenoyl-CoA => Stearoyl-CoA. (2E)-Octadecenoyl-CoA + NADPH + H+ <=> Stearoyl-CoA + NADP+ (R07761, EC 1.3.1.93). Catalysed by very-long-chain enoyl-CoA reductase: Tecr (110300213).
  Stearoyl-CoA => Oleoyl-CoA. Stearoyl-CoA + 2 Ferrocytochrome b5 + Oxygen + 2 H+ <=> Oleoyl-CoA + 2 Ferricytochrome b5 + 2 H2O (R02222, EC 1.14.19.1). Catalysed by stearoyl-CoA desaturase (Delta-9 desaturase): 110285282, 110285623, 110285774, 110285787, Scd5 (110294901).
  Oleoyl-CoA => (9Z)-Octadecenoic acid. Oleoyl-CoA + H2O <=> CoA + (9Z)-Octadecenoic acid (R08176, EC 3.1.2.2). Catalysed by acyl-coenzyme A thioesterase 7: Acot7.
  Linoleoyl-CoA => gamma-Linolenoyl-CoA. Linoleoyl-CoA + 2 Ferrocytochrome b5 + Oxygen + 2 H+ <=> gamma-Linolenoyl-CoA + 2 Ferricytochrome b5 + 2 H2O (R03814, EC 1.14.19.3). Catalysed by acyl-CoA 6-desaturase (Delta-6 desaturase): Fads2 (110285898).
  gamma-Linolenoyl-CoA => (6Z,9Z,12Z)-Octadecatrienoic acid. gamma-Linolenoyl-CoA + H2O <=> CoA + (6Z,9Z,12Z)-Octadecatrienoic acid (R08181, EC 3.1.2.2). Catalysed by acyl-coenzyme A thioesterase 7: Acot7.
  Linoleoyl-CoA => Linoleate. Linoleoyl-CoA + H2O <=> CoA + Linoleate (R08177, EC 3.1.2.2). Catalysed by acyl-coenzyme A thioesterase 7: Acot7.
  (9Z,12Z,15Z)-Octadecatrienoyl-CoA => (6Z,9Z,12Z,15Z)-Octadecatetraenoyl-CoA. (9Z,12Z,15Z)-Octadecatrienoyl-CoA + 2 Ferrocytochrome b5 + Oxygen + 2 H+ <=> (6Z,9Z,12Z,15Z)-Octadecatetraenoyl-CoA + 2 Ferricytochrome b5 + 2 H2O (R07933, EC 1.14.19.3). Catalysed by acyl-CoA 6-desaturase (Delta-6 desaturase): Fads2.
  (9Z,12Z,15Z)-Octadecatrienoyl-CoA => (9Z,12Z,15Z)-Octadecatrienoic acid. (9Z,12Z,15Z)-Octadecatrienoyl-CoA + H2O <=> CoA + (9Z,12Z,15Z)-Octadecatrienoic acid (R08178, EC 3.1.2.2). Catalysed by acyl-coenzyme A thioesterase 7: Acot7.
  Oleoyl-CoA => (6Z,9Z)-Octadecadienoyl-CoA. Oleoyl-CoA + 2 Ferrocytochrome b5 + Oxygen + 2 H+ <=> (6Z,9Z)-Octadecadienoyl-CoA + 2 Ferricytochrome b5 + 2 H2O (R12167, EC 1.14.19.3). Catalysed by acyl-CoA 6-desaturase (Delta-6 desaturase): Fads2.
  Stearoyl-CoA => Octadecanoic acid. Stearoyl-CoA + H2O <=> CoA + Octadecanoic acid (R08174, EC 3.1.2.2). Catalysed by acyl-coenzyme A thioesterase 7: Acot7.
  (9Z,12Z,15Z,18Z,21Z)-Tetracosapentaenoyl-CoA => (6Z,9Z,12Z,15Z,18Z,21Z)-Tetracosahexaenoyl-CoA. (9Z,12Z,15Z,18Z,21Z)-Tetracosapentaenoyl-CoA + 2 Ferrocytochrome b5 + Oxygen + 2 H+ <=> (6Z,9Z,12Z,15Z,18Z,21Z)-Tetracosahexaenoyl-CoA + 2 Ferricytochrome b5 + 2 H2O (R11110, EC 1.14.19.3). Catalysed by acyl-CoA 6-desaturase (Delta-6 desaturase): Fads2.
  (9Z,12Z,15Z,18Z)-Tetracosatetraenoyl-CoA => (6Z,9Z,12Z,15Z,18Z)-Tetracosapentaenoyl-CoA. (9Z,12Z,15Z,18Z)-Tetracosatetraenoyl-CoA + 2 Ferrocytochrome b5 + Oxygen + 2 H+ <=> (6Z,9Z,12Z,15Z,18Z)-Tetracosapentaenoyl-CoA + 2 Ferricytochrome b5 + 2 H2O (R11111, EC 1.14.19.3). Catalysed by acyl-CoA 6-desaturase (Delta-6 desaturase): Fads2.
  Icosenoyl-CoA => (8Z,11Z)-Icosadienoyl-CoA. Icosenoyl-CoA + 2 Ferrocytochrome b5 + Oxygen + 2 H+ <=> (8Z,11Z)-Icosadienoyl-CoA + 2 Ferricytochrome b5 + 2 H2O (R12168, EC 1.14.19.3). Catalysed by acyl-CoA 6-desaturase (Delta-6 desaturase): Fads2.
  (8Z,11Z)-Icosadienoyl-CoA => (5Z,8Z,11Z)-Icosatrienoyl-CoA. (8Z,11Z)-Icosadienoyl-CoA + 2 Ferrocytochrome b5 + Oxygen + 2 H+ <=> (5Z,8Z,11Z)-Icosatrienoyl-CoA + 2 Ferricytochrome b5 + 2 H2O (R12169, EC 1.14.19.44). Catalysed by acyl-CoA (8-3)-desaturase (Delta-5 desaturase): Fads1 (110285897).
  (11Z,14Z,17Z)-Icosatrienoyl-CoA => (8Z,11Z,14Z,17Z)-Icosatetraenoyl-CoA. (11Z,14Z,17Z)-Icosatrienoyl-CoA + 2 Ferrocytochrome b5 + Oxygen + 2 H+ <=> (8Z,11Z,14Z,17Z)-Icosatetraenoyl-CoA + 2 Ferricytochrome b5 + 2 H2O (R12170, EC 1.14.19.3). Catalysed by acyl-CoA 6-desaturase (Delta-6 desaturase): Fads2.
  (8Z,11Z,14Z,17Z)-Icosatetraenoyl-CoA => (5Z,8Z,11Z,14Z,17Z)-Icosapentaenoyl-CoA. (8Z,11Z,14Z,17Z)-Icosatetraenoyl-CoA + 2 Ferrocytochrome b5 + Oxygen + 2 H+ <=> (5Z,8Z,11Z,14Z,17Z)-Icosapentaenoyl-CoA + 2 Ferricytochrome b5 + 2 H2O (R11060, EC 1.14.19.44). Catalysed by acyl-CoA (8-3)-desaturase (Delta-5 desaturase): Fads1.
  (11Z,14Z)-Icosadienoyl-CoA => 8,11,14-Eicosatrienoyl-CoA. (11Z,14Z)-Icosadienoyl-CoA + 2 Ferrocytochrome b5 + Oxygen + 2 H+ <=> 8,11,14-Eicosatrienoyl-CoA + 2 Ferricytochrome b5 + 2 H2O (R12171, EC 1.14.19.3). Catalysed by acyl-CoA 6-desaturase (Delta-6 desaturase): Fads2.
  8,11,14-Eicosatrienoyl-CoA => Arachidonyl-CoA. 8,11,14-Eicosatrienoyl-CoA + 2 Ferrocytochrome b5 + Oxygen + 2 H+ <=> Arachidonyl-CoA + 2 Ferricytochrome b5 + 2 H2O (R11059, EC 1.14.19.44). Catalysed by acyl-CoA (8-3)-desaturase (Delta-5 desaturase): Fads1.
  Palmitoyl-CoA => Sapienoyl-CoA. Palmitoyl-CoA + 2 Ferrocytochrome b5 + Oxygen + 2 H+ <=> Sapienoyl-CoA + 2 Ferricytochrome b5 + 2 H2O (R12172, EC 1.14.19.3). Catalysed by acyl-CoA 6-desaturase (Delta-6 desaturase): Fads2.
  Palmitoyl-CoA => Palmitoleoyl-CoA. Palmitoyl-CoA + 2 Ferrocytochrome b5 + Oxygen + 2 H+ <=> Palmitoleoyl-CoA + 2 Ferricytochrome b5 + 2 H2O (R12173, EC 1.14.19.1). Catalysed by stearoyl-CoA desaturase (Delta-9 desaturase): 110285282, 110285623, 110285774, 110285787, Scd5.

Other genes on the map:
  110292343: bile acid-CoA:amino acid N-acyltransferase [K00659; EC 2.3.1.65, 3.1.2.27, 3.1.2.2]
  110293184: bile acid-CoA:amino acid N-acyltransferase [K00659; EC 2.3.1.65, 3.1.2.27, 3.1.2.2]
  Elovl2 (110307913): elongation of very long chain fatty acids protein 2 [K10205; EC 2.3.1.199]
  Elovl5 (110301217): elongation of very long chain fatty acids protein 5 [K10244; EC 2.3.1.199]
  Elovl1 (110293741): elongation of very long chain fatty acids protein 1 [K10247; EC 2.3.1.199]
  Elovl3 (110285710): elongation of very long chain fatty acids protein 3 [K10248; EC 2.3.1.199]
  Elovl4 (110302312): elongation of very long chain fatty acids protein 4 [K10249; EC 2.3.1.199]
  Elovl7 (110308022): elongation of very long chain fatty acids protein 7 [K10250; EC 2.3.1.199]

Name of this pathway: Biosynthesis of unsaturated fatty acids - Mus caroli (Ryukyu mouse)
KEGG pathway mcal01040
Class: Metabolism > Lipid metabolism

Modules complete in this genome:
  Fatty acid elongation in endoplasmic reticulum (M00415)
  beta-Oxidation, peroxisome, VLCFA (M00861)
